# Monobactam biosynthesis - Paramicrobacterium salitolerans CJ85
KEGG pathway psae00261
Organism: Paramicrobacterium salitolerans CJ85
Derived from the reference map by orthology, which does not show that the pathway is active here.
Only part of this genome's gene assignments is listed here.
Class: Metabolism > Biosynthesis of other secondary metabolites

[Reactions]
  Sulfate => Adenylyl sulfate. ATP + Sulfate <=> Diphosphate + Adenylyl sulfate (R00529, EC 2.7.7.4). Catalysed by sulfate adenylyltransferase subunit 2: cysD (ACSAGD_11230).
